Clusters of the STRING functional association network
Organism: Acinetobacter calcoaceticus

Bacterial regulatory helix-turn-helix protein, lysR family: AQZ80228.1, AQZ80475.1, AQZ80476.1, AQZ80484.1, AQZ80625.1, AQZ80718.1, tcuB, AQZ80723.1, AQZ80724.1, BUM88_03350, AQZ80733.1, AQZ80745.1, AQZ80751.1, AQZ80774.1, AQZ80904.1, AQZ83718.1, AQZ81222.1, AQZ81255.1, AQZ81280.1, AQZ81312.1, AQZ81339.1, AQZ81395.1, AQZ81396.1, AQZ81483.1, AQZ81492.1, AQZ81602.1, AQZ81603.1, AQZ81607.1, AQZ81749.1, yjiE_2, AQZ81797.1, AQZ81894.1, AQZ81920.1, AQZ81950.1, AQZ81970.1, AQZ82021.1, AQZ82217.1, AQZ82218.1, AQZ82232.1, AQZ82319.1, AQZ82394.1, AQZ82574.1, AQZ82616.1, AQZ82693.1, AQZ82735.1, AQZ82789.1, AQZ82953.1, AQZ83091.1, AQZ83264.1, AQZ83266.1, AQZ83429.1, AQZ83430.1, AQZ83591.1, AQZ83603.1
Bacterial regulatory helix-turn-helix protein, lysR family: AQZ80228.1, AQZ80475.1, AQZ80476.1, AQZ80484.1, AQZ80625.1, AQZ80718.1, BUM88_03350, AQZ80733.1, AQZ80745.1, AQZ80751.1, AQZ80774.1, AQZ80904.1, AQZ83718.1, AQZ81222.1, AQZ81255.1, AQZ81280.1, AQZ81312.1, AQZ81339.1, AQZ81483.1, AQZ81492.1, AQZ81602.1, AQZ81603.1, AQZ81607.1, AQZ81749.1, yjiE_2, AQZ81797.1, AQZ81894.1, AQZ81920.1, AQZ81950.1, AQZ81970.1, AQZ82021.1, AQZ82217.1, AQZ82218.1, AQZ82232.1, AQZ82319.1, AQZ82394.1, AQZ82574.1, AQZ82616.1, AQZ82693.1, AQZ82735.1, AQZ82789.1, AQZ82953.1, AQZ83091.1, AQZ83264.1, AQZ83266.1, AQZ83591.1, AQZ83603.1
Bacterial regulatory helix-turn-helix protein, lysR family: AQZ80228.1, AQZ80484.1, AQZ80625.1, AQZ80718.1, BUM88_03350, AQZ80733.1, AQZ80745.1, AQZ80774.1, AQZ80904.1, AQZ83718.1, AQZ81222.1, AQZ81255.1, AQZ81280.1, AQZ81312.1, AQZ81339.1, AQZ81483.1, AQZ81492.1, AQZ81607.1, AQZ81749.1, yjiE_2, AQZ81797.1, AQZ81894.1, AQZ81920.1, AQZ82021.1, AQZ82232.1, AQZ82319.1, AQZ82394.1, AQZ82574.1, AQZ82616.1, AQZ82693.1, AQZ82735.1, AQZ82789.1, AQZ82953.1, AQZ83091.1, AQZ83264.1, AQZ83266.1, AQZ83591.1, AQZ83603.1
Bacterial regulatory helix-turn-helix protein, lysR family: AQZ80484.1, AQZ80625.1, AQZ80718.1, BUM88_03350, AQZ80733.1, AQZ80774.1, AQZ80904.1, AQZ83718.1, AQZ81222.1, AQZ81255.1, AQZ81280.1, AQZ81312.1, AQZ81339.1, AQZ81483.1, AQZ81492.1, AQZ81749.1, yjiE_2, AQZ81920.1, AQZ82319.1, AQZ82394.1, AQZ82616.1, AQZ82735.1, AQZ82953.1, AQZ83091.1, AQZ83264.1, AQZ83266.1, AQZ83591.1, AQZ83603.1
LysR substrate binding domain: AQZ80484.1, AQZ80733.1, AQZ80904.1, AQZ83718.1, AQZ81222.1, AQZ81312.1, AQZ81492.1, AQZ82616.1, AQZ82735.1, AQZ83091.1, AQZ83591.1
LysR substrate binding domain: AQZ80904.1, AQZ81492.1, AQZ82616.1, AQZ82735.1, AQZ83091.1, AQZ83591.1
Transcription regulator HTH, LysR: AQZ80625.1, AQZ80718.1, AQZ80774.1, AQZ81255.1, AQZ81280.1, AQZ81339.1, AQZ81483.1, AQZ81749.1, yjiE_2, AQZ81920.1, AQZ82319.1, AQZ82394.1, AQZ83264.1, AQZ83603.1
Transcription regulator HTH, LysR: AQZ80625.1, AQZ80774.1, AQZ81255.1, AQZ81280.1, AQZ81483.1, AQZ81749.1, AQZ82394.1
LysR substrate binding domain: AQZ80718.1, AQZ81339.1, AQZ81920.1, AQZ82319.1, AQZ83603.1
Regulation of catabolic process, and LysR substrate binding domain: AQZ80745.1, AQZ81607.1, AQZ81797.1, AQZ82021.1, AQZ82574.1, AQZ82693.1
Exodeoxyribonuclease V activity, and DNA repair complex: AQZ80437.1, recC, recB, recD, AQZ80884.1, sbcD, AQZ80886.1, AQZ80887.1
Chlorhexidine efflux transporter, and LysR, substrate-binding: AQZ81602.1, AQZ81603.1, AQZ81950.1, AQZ82217.1, AQZ82218.1
Mixed, incl. Succinate dehydrogenase/fumarate reductase flavoprotein, catalytic domain superfamily, and Transketolase C-terminal/Pyruvate-ferredoxin oxidoreductase domain II: tcuB, AQZ80723.1, AQZ80724.1, AQZ81395.1, AQZ81396.1
Mixed, incl. Cell death, and Peroxiredoxin, AhpC-type: AQZ81448.1, AQZ81450.1, AQZ81451.1, AQZ81452.1, AQZ83066.1, AQZ83068.1, hflX, AQZ83146.1, AQZ83147.1, AQZ83902.1
Cell death, and Peroxiredoxin, AhpC-type: AQZ83068.1, hflX, AQZ83146.1, AQZ83147.1, AQZ83902.1
Mixed, incl. Acyltransferase family, and Fatty acid hydroxylase: AQZ82042.1, AQZ82043.1, AQZ82203.1, AQZ82361.1, AQZ82362.1, AQZ82363.1, AQZ82364.1, AQZ82365.1, AQZ82366.1, AQZ83837.1, AQZ82367.1, AQZ82368.1, AQZ83561.1
Mixed, incl. Serine hydrolase, and Toxin metabolic process: AQZ82365.1, AQZ82366.1, AQZ83837.1, AQZ82367.1, AQZ82368.1
Mixed, incl. Nucleoplasm, and Pirin, C-terminal domain: AQZ81159.1, AQZ81852.1, AQZ82646.1, AQZ82765.1, AQZ83918.1, AQZ83423.1, AQZ83424.1, AQZ83425.1, AQZ83426.1, AQZ83427.1, AQZ83428.1
Mixed, incl. Pirin, C-terminal domain, and Methyltransferase domain: AQZ83423.1, AQZ83424.1, AQZ83425.1, AQZ83426.1, AQZ83427.1, AQZ83428.1
Nucleoplasm: AQZ81159.1, AQZ81852.1, AQZ82646.1, AQZ82765.1, AQZ83918.1
Mixed, incl. Helix_turn_helix, arabinose operon control protein, and Metallo-beta-lactamase superfamily: AQZ80485.1, AQZ80717.1, AQZ80953.1, AQZ80954.1, AQZ80955.1, AQZ81067.1, AQZ81068.1, AQZ81445.1, AQZ81446.1, AQZ81447.1, AQZ83762.1, AQZ81504.1, AQZ81505.1, AQZ81619.1, AQZ81620.1, AQZ81718.1, AQZ81776.1, AQZ81777.1, AQZ81792.1, AQZ81809.1, AQZ81817.1, AQZ81904.1, AQZ81941.1, BUM88_10345, AQZ81978.1, AQZ82032.1, AQZ82420.1, AQZ82506.1, AQZ82507.1, AQZ82508.1, AQZ82509.1, AQZ82836.1, AQZ83870.1, AQZ82877.1, AQZ83070.1, AQZ83371.1, AQZ83372.1, AQZ83435.1, AQZ83436.1, AQZ83437.1, actP, AQZ83458.1, AQZ83460.1, AQZ83510.1, AQZ83570.1
Mixed, incl. Helix_turn_helix, arabinose operon control protein, and Cro/C1-type helix-turn-helix domain: AQZ80717.1, AQZ80953.1, AQZ80954.1, AQZ80955.1, AQZ81067.1, AQZ81068.1, AQZ81445.1, AQZ81446.1, AQZ81447.1, AQZ83762.1, AQZ81504.1, AQZ81505.1, AQZ81619.1, AQZ81620.1, AQZ81718.1, AQZ81776.1, AQZ81777.1, AQZ81809.1, AQZ81817.1, AQZ81904.1, AQZ81941.1, BUM88_10345, AQZ81978.1, AQZ82032.1, AQZ82420.1, AQZ82506.1, AQZ82507.1, AQZ82508.1, AQZ82509.1, AQZ83070.1, AQZ83371.1, AQZ83372.1, AQZ83435.1, AQZ83436.1, AQZ83437.1, AQZ83510.1, AQZ83570.1
Mixed, incl. Helix_turn_helix, arabinose operon control protein, and AzlC protein: AQZ80717.1, AQZ80953.1, AQZ80954.1, AQZ80955.1, AQZ81067.1, AQZ81068.1, AQZ81445.1, AQZ81446.1, AQZ81447.1, AQZ83762.1, AQZ81504.1, AQZ81505.1, AQZ81718.1, AQZ81776.1, AQZ81777.1, AQZ81809.1, AQZ81817.1, AQZ81941.1, BUM88_10345, AQZ81978.1, AQZ82032.1, AQZ82420.1, AQZ82506.1, AQZ82507.1, AQZ82508.1, AQZ82509.1, AQZ83070.1, AQZ83435.1, AQZ83436.1, AQZ83437.1
Mixed, incl. Helix_turn_helix, arabinose operon control protein, and AzlC protein: AQZ80717.1, AQZ81445.1, AQZ81446.1, AQZ81447.1, AQZ83762.1, AQZ81504.1, AQZ81505.1, AQZ81718.1, AQZ81776.1, AQZ81777.1, AQZ81809.1, AQZ81817.1, AQZ81941.1, BUM88_10345, AQZ81978.1, AQZ82032.1, AQZ82420.1, AQZ82506.1, AQZ82507.1, AQZ82508.1, AQZ82509.1, AQZ83070.1, AQZ83435.1, AQZ83436.1, AQZ83437.1
Helix_turn_helix, arabinose operon control protein, and Lactone catabolic process: AQZ81445.1, AQZ81446.1, AQZ81447.1, AQZ83762.1, AQZ81504.1, AQZ81505.1, AQZ81718.1, AQZ81776.1, AQZ81777.1, AQZ81809.1, AQZ81817.1, AQZ81941.1, BUM88_10345, AQZ81978.1, AQZ82032.1, AQZ82420.1, AQZ83070.1
Mixed, incl. AraC-binding-like domain, and AraC-like ligand binding domain: AQZ83762.1, AQZ81504.1, AQZ81505.1, AQZ81718.1, AQZ81776.1, AQZ81777.1, AQZ81809.1, AQZ81817.1, AQZ81941.1, AQZ82032.1, AQZ82420.1
AraC-binding-like domain, and AraC-like ligand binding domain: AQZ83762.1, AQZ81718.1, AQZ81809.1, AQZ81817.1, AQZ82032.1, AQZ82420.1
Mixed, incl. AzlC protein, and Branched-chain amino acid transport protein (AzlD): AQZ80717.1, AQZ82506.1, AQZ82507.1, AQZ82508.1, AQZ82509.1, AQZ83435.1, AQZ83436.1, AQZ83437.1
Mixed, incl. Aldehyde biosynthetic process, and Regulation of catabolic process: AQZ83148.1, rsmA, pdxA, AQZ83153.1, AQZ83154.1, AQZ83155.1
Mixed, incl. Nitrate import, and Aldehyde dehydrogenase NAD(P)-dependent: AQZ80953.1, AQZ80954.1, AQZ80955.1, AQZ81067.1, AQZ81068.1
Mixed, incl. Cro/C1-type helix-turn-helix domain, and Nucleoside transport: AQZ81619.1, AQZ81620.1, AQZ81904.1, AQZ83371.1, AQZ83372.1, AQZ83510.1, AQZ83570.1
Mixed, incl. Helix-turn-helix domain, and Sodium:solute symporter family: AQZ82836.1, AQZ83870.1, actP, AQZ83458.1, AQZ83460.1
Mixed, incl. Suppression of phagosomal maturation, and Aldo/keto reductase family: AQZ80216.1, AQZ83665.1, AQZ80277.1, AQZ80278.1, AQZ80279.1, AQZ80280.1, AQZ83676.1, AQZ80395.1, AQZ83677.1, AQZ80399.1, BUM88_01885, AQZ80982.1, AQZ81122.1, AQZ81223.1, AQZ81268.1, AQZ81269.1, AQZ81270.1, AQZ83756.1, AQZ81341.1, AQZ81342.1, AQZ81426.1, AQZ81427.1, AQZ81428.1, AQZ81429.1, AQZ81430.1, AQZ83800.1, AQZ81940.1, AQZ82289.1, AQZ83052.1, AQZ83135.1, AQZ83136.1, AQZ83137.1, AQZ83138.1, AQZ83139.1, AQZ83165.1, AQZ83166.1, AQZ83167.1, AQZ83410.1, AQZ83411.1, AQZ83592.1, AQZ83593.1
Mixed, incl. Aldo/keto reductase family, and Suppression of phagosomal maturation: AQZ80216.1, AQZ83665.1, AQZ80277.1, AQZ80278.1, AQZ80279.1, AQZ80280.1, AQZ81122.1, AQZ81223.1, AQZ81268.1, AQZ81269.1, AQZ81270.1, AQZ83756.1, AQZ81341.1, AQZ81342.1, AQZ81426.1, AQZ81427.1, AQZ81428.1, AQZ81429.1, AQZ83800.1, AQZ81940.1, AQZ82289.1, AQZ83135.1, AQZ83136.1, AQZ83137.1, AQZ83138.1, AQZ83139.1, AQZ83410.1, AQZ83411.1, AQZ83592.1, AQZ83593.1
Mixed, incl. Aldo/keto reductase family, and Suppression of phagosomal maturation: AQZ80216.1, AQZ83665.1, AQZ80277.1, AQZ80278.1, AQZ80279.1, AQZ80280.1, AQZ81122.1, AQZ81223.1, AQZ81268.1, AQZ81269.1, AQZ81270.1, AQZ83756.1, AQZ81341.1, AQZ81342.1, AQZ82289.1, AQZ83410.1, AQZ83411.1, AQZ83592.1, AQZ83593.1
Mixed, incl. Aldo/keto reductase family, and Ankyrin repeats: AQZ80216.1, AQZ81122.1, AQZ81223.1, AQZ81268.1, AQZ81269.1, AQZ81270.1, AQZ83756.1, AQZ81341.1, AQZ81342.1, AQZ82289.1, AQZ83410.1, AQZ83411.1, AQZ83592.1, AQZ83593.1
Aldo/keto reductase family, and Transcription regulator HTH, AraC- type: AQZ81122.1, AQZ83410.1, AQZ83411.1, AQZ83592.1, AQZ83593.1
Mixed, incl. Uncharacterised MFS-type transporter YbfB, and Beta-lactamase: AQZ80216.1, AQZ81223.1, AQZ81268.1, AQZ81269.1, AQZ81270.1, AQZ82289.1
Mixed, incl. DNA-binding transcription repressor activity, and HTH domain AraC-type, conserved site: AQZ83665.1, AQZ80277.1, AQZ80278.1, AQZ80279.1, AQZ80280.1
Mostly uncharacterized, incl. Thioredoxin, and Dienelactone hydrolase family: AQZ81426.1, AQZ81427.1, AQZ81428.1, AQZ81429.1, AQZ83800.1, AQZ81940.1, AQZ83135.1, AQZ83136.1, AQZ83137.1, AQZ83138.1, AQZ83139.1
